Polypeptide chain elongation in Fusarium mexicanum

Class: Protein biosynthesis. Proteins placed by automatic annotation (unreviewed entries).

Member. Genes: FMEXI_11646 (A0A8H5IFZ6)
  ATP + H2O = ADP + phosphate + H(+) [RHEA:13065]
Other members. Genes: MEF1 (FMEXI_10984, A0A8H5MNY3)
